Lipid metabolism > lipid trafficking > endoplasmic reticulum-plasma membrane lipid transfer > endoplasmic reticulum-plasma membrane tethering protein (SYTa/b/c)
Elaeis guineensis, MapMan bin assignment (PLAZA 5.0)

Identifier: 5.8.1.2
Parent bin: Lipid metabolism > lipid trafficking > endoplasmic reticulum-plasma membrane lipid transfer

Genes assigned to this bin (5):
p5.00_sc00013_p0183, p5.00_sc00014_p0075, p5.00_sc00071_p0098, p5.00_sc00075_p0101, p5.00_sc00205_p0036
